Flagellar assembly - Streptococcus nidrosiense
KEGG pathway snid02040
Organism: Streptococcus nidrosiense (Prokaryotes > Bacteria > Bacilli > Streptococcus)
Derived from the reference map by orthology, which does not show that the pathway is active here.
Only part of this genome's gene assignments is listed here.
Class: Cellular Processes > Cell motility

Genes:
* rpoD (AAFQ93_05980): RNA polymerase primary sigma factor [K03086]
